Proteasome - Nomascus leucogenys (northern white-cheeked gibbon)
KEGG pathway nle03050
Organism: Nomascus leucogenys (northern white-cheeked gibbon) (Eukaryotes > Animals > Mammals > Primates)
Projected from a reference pathway through KEGG orthologs, so not all of it need apply to this organism.
Class: Genetic Information Processing > Folding, sorting and degradation

The proteasome is a protein-destroying apparatus involved in many essential cellular functions, such as regulation of cell cycle, cell differentiation, signal transduction pathways, antigen processing for appropriate immune responses, stress signaling, inflammatory responses, and apoptosis. It is capable of degrading a variety of cellular proteins in a rapid and timely fashion and most substrate proteins are modified by ubiquitin before their degradation by the proteasome. The proteasome is a large protein complex consisting of a proteolytic core called the 20S particle and ancillary factors that regulate its activity in various ways. The most common form is the 26S proteasome containing one 20S core particle and two 19S regulatory particles that enable the proteasome to degrade ubiquitinated proteins by an ATP-dependent mechanism. Another form is the immunoproteasome containing two 11S regulatory particles, PA28 alpha and PA28 beta, which are induced by interferon gamma under the conditions of intensified immune response. Other regulatory particles include PA28 gamma and PA200. Although PA28 gamma also belongs to a family of activators of the 20S proteasome, it is localized within the nucleus and forms a homoheptamer. PA28 gamma has been implicated in the regulation of cell cycle progression and apoptosis. PA200 has been identified as a large nuclear protein that stimulates proteasomal hydrolysis of peptides.

Genes:
  PSMA1 (100606706): proteasome subunit alpha type-1 isoform X2 [K02725; EC 3.4.25.1]
  PSMA2 (100607144): proteasome subunit alpha type-2 [K02726; EC 3.4.25.1]
  PSMA3 (100601171): proteasome subunit alpha type-3 [K02727; EC 3.4.25.1]
  PSMA4 (100595220): proteasome subunit alpha type-4 [K02728; EC 3.4.25.1]
  100607527: proteasome subunit alpha type-4 [K02728; EC 3.4.25.1]
  PSMA5 (100580173): proteasome subunit alpha type-5 isoform X1 [K02729; EC 3.4.25.1]
  PSMA6 (100598330): proteasome subunit alpha type-6 isoform X1 [K02730; EC 3.4.25.1]
  PSMA7 (100580150): proteasome subunit alpha type-7 [K02731; EC 3.4.25.1]
  PSMA8 (100597079): proteasome subunit alpha-type 8 isoform X1 [K02731; EC 3.4.25.1]
  PSMB1 (100607453): proteasome subunit beta type-1 isoform X1 [K02732; EC 3.4.25.1]
  PSMB10 (100590167): proteasome subunit beta type-10 [K02733; EC 3.4.25.1]
  PSMB2 (100584196): proteasome subunit beta type-2 [K02734; EC 3.4.25.1]
  PSMB3 (100594674): proteasome subunit beta type-3 [K02735; EC 3.4.25.1]
  PSMB4 (100594201): proteasome subunit beta type-4 [K02736; EC 3.4.25.1]
  PSMB5 (100590833): proteasome subunit beta type-5 isoform X1 [K02737; EC 3.4.25.1]
  PSMB6 (100602587): proteasome subunit beta type-6 isoform X4 [K02738; EC 3.4.25.1]
  PSMB7 (100594238): proteasome subunit beta type-7 [K02739; EC 3.4.25.1]
  PSMB8 (100604916): proteasome subunit beta type-8 isoform X1 [K02740; EC 3.4.25.1]
  PSMB9 (100604587): proteasome subunit beta type-9 [K02741; EC 3.4.25.1]
  PSMD2 (100607289): 26S proteasome non-ATPase regulatory subunit 2 [K03028]
  PSMD4 (100590147): 26S proteasome non-ATPase regulatory subunit 4 isoform X2 [K03029]
  PSMD14 (100603884): 26S proteasome non-ATPase regulatory subunit 14 [K03030]
  100588257: 26S proteasome regulatory subunit N12 [K03031]
  PSMD8 (100592683): 26S proteasome non-ATPase regulatory subunit 8 [K03031]
  PSMD1 (100589320): 26S proteasome non-ATPase regulatory subunit 1 [K03032]
  PSMD3 (100601815): 26S proteasome non-ATPase regulatory subunit 3 [K03033]
  PSMD12 (100584781): 26S proteasome non-ATPase regulatory subunit 12 isoform X1 [K03035]
  PSMD11 (100595805): 26S proteasome non-ATPase regulatory subunit 11 [K03036]
  PSMD6 (100588432): 26S proteasome non-ATPase regulatory subunit 6 isoform X1 [K03037]
  PSMD7 (100605308): 26S proteasome non-ATPase regulatory subunit 7 isoform X1 [K03038]
  105740562: 26S proteasome regulatory subunit N8 [K03038]
  PSMD13 (100606311): 26S proteasome non-ATPase regulatory subunit 13 isoform X2 [K03039]
  PSMC2 (100594477): 26S proteasome regulatory subunit 7 [K03061]
  PSMC1 (100594431): 26S proteasome regulatory subunit 4 [K03062]
  PSMC4 (100590430): 26S proteasome regulatory subunit 6B [K03063]
  PSMC6 (100583839): 26S proteasome regulatory subunit 10B [K03064]
  PSMC3 (100607910): 26S proteasome regulatory subunit 6A isoform X1 [K03065]
  PSMC5 (100587421): 26S proteasome regulatory subunit 8 isoform X1 [K03066]
  IFNG (100583022): interferon gamma [K04687]
  ADRM1 (100605648): proteasomal ubiquitin receptor ADRM1 isoform X1 [K06691]
  PSMD9 (100603522): 26S proteasome non-ATPase regulatory subunit 9 isoform X2 [K06693]
  PSME1 (100607217): proteasome activator subunit 1 (PA28 alpha) [K06696]
  PSME2 (100579471): proteasome activator subunit 2 (PA28 beta) [K06697]
  PSME3 (100605856): proteasome activator complex subunit 3 isoform X1 [K06698]
  PSME4 (100587600): proteasome activator subunit 4 [K06699]
  PSMF1 (100599054): proteasome inhibitor PI31 subunit [K06700]
  SEM1 (100607838): 26S proteasome complex subunit SEM1 isoform X2 [K10881]
  PSMB11 (101179158): proteasome subunit beta type-11 [K11598; EC 3.4.25.1]
  POMP (100591659): proteasome maturation protein [K11599]
